A KEGG organism pathway
Organism: Marvinbryantia formatexigens (Prokaryotes > Bacteria > Clostridia > Marvinbryantia)
Genes are placed on KEGG's reference pathway by orthology. The organism may not use every step.
Only part of this genome's gene assignments is listed here.

[Reactions]
* Malonyl-CoA + Acyl-carrier protein => Malonyl-[acyl-carrier protein]. Malonyl-CoA + Acyl-carrier protein <=> CoA + Malonyl-[acyl-carrier protein] (R01626, EC 2.3.1.39). Catalysed by [acyl-carrier-protein] S-malonyltransferase: fabD (NQ534_11295).

The pathway described above: Mycolic acid biosynthesis - Marvinbryantia formatexigens
KEGG pathway mfor00074
Class: Metabolism > Lipid metabolism
